Pathway: O-Antigen nucleotide sugar biosynthesis - Mycoplasma crocodyli
KEGG pathway mcd00541
Organism: Mycoplasma crocodyli (Prokaryotes > Bacteria > Mycoplasmatota > Mycoplasma)
Genes are placed on KEGG's reference pathway by orthology. The organism may not use every step.
Class: Metabolism > Glycan biosynthesis and metabolism

Genes:
* galE (MCRO_0261): UDP-glucose 4-epimerase [K01784; EC 5.1.3.2]
* glf (MCRO_0569): UDP-galactopyranose mutase [K01854; EC 5.4.99.9]
* MCRO_0654: mannose-6-phosphate isomerase [K01809; EC 5.3.1.8]
* manB (MCRO_0357): phosphomannomutase [K01835, K01840; EC 5.4.2.2, 5.4.2.8]
